Carbohydrate-active enzymes of one genome, by CAZy family (locus or protein name [GenBank protein]).
Glycoside Hydrolases (GH) in 34 proteins; GlycosylTransferases (GT) in 46 proteins; Carbohydrate Esterases (CE) in 1 proteins; Carbohydrate-Binding Modules (CBM) in 9 proteins

GH3 (1): ACODT9_17240 (NagZ) [XQJ99628.1]
GH13 (6): ACODT9_08250 [XQK01710.1]; ACODT9_17150 [XQJ99610.1]; ACODT9_13895 [XQJ98997.1]; ACODT9_03000 [XQK00708.1]; ACODT9_10875 (TreY) [XQJ98429.1]; ACODT9_04700 (TreS) [XQK01030.1]
GH23 (6): ACODT9_18095 [XQJ99785.1]; ACODT9_06905 [XQK01448.1]; ACODT9_06070 [XQK01290.1]; ACODT9_09970 [XQK02038.1]; ACODT9_03960 (MltF) [XQK00890.1]; ACODT9_12800 [XQJ98793.1]
GH23+CBM50+CBM50+CBM50 (1): ACODT9_14800 [XQJ99171.1]
GH57 (3): ACODT9_17175 [XQJ99615.1]; ACODT9_17160 [XQJ99612.1]; ACODT9_12945 [XQJ98820.1]
GH73 (1): ACODT9_04880 (FlgJ) [XQK01063.1]
GH77 (1): ACODT9_17170 (MalQ) [XQJ99614.1]
GH103 (2): ACODT9_16565 (MltB) [XQJ99500.1]; ACODT9_03915 (MltB) [XQK00881.1]
GH119 (1): ACODT9_02400 [XQK00598.1]
GHnc (5): ACODT9_00215 [XQK00183.1]; ACODT9_10730 [XQJ98401.1]; ACODT9_15325 [XQJ99272.1]; ACODT9_10420 [XQJ98342.1]; ACODT9_08245 [XQK01709.1]
GT1 (1): ACODT9_18690 [XQJ99898.1]
GT2 (9): ACODT9_00310 [XQK00202.1]; ACODT9_18550 [XQJ99874.1]; ACODT9_03565 [XQK00815.1]; ACODT9_00305 [XQK00201.1]; ACODT9_03560 (fragment) [XQK02062.1]; ACODT9_13100 [XQJ98850.1]; ACODT9_13360 [XQJ98897.1]; ACODT9_17815 [XQJ99731.1]; ACODT9_12345 [XQJ98707.1]
GT4 (14): ACODT9_13195 [XQJ98868.1]; ACODT9_13230 [XQJ98874.1]; ACODT9_00300 [XQK00200.1]; ACODT9_13305 [XQJ98886.1]; ACODT9_15835 [XQJ99368.1]; ACODT9_00315 [XQK00203.1]; ACODT9_14270 [XQJ99067.1]; ACODT9_13310 [XQJ98887.1]; ACODT9_15925 (fragment) [XQJ99385.1]; ACODT9_09315 [XQK01912.1]; ACODT9_13225 [XQJ98873.1]; ACODT9_02985 [XQK00705.1]; ACODT9_13090 [XQJ98848.1]; ACODT9_03590 [XQK00820.1]
GT5 (2): ACODT9_17190 (GlgA) [XQJ99618.1]; ACODT9_17155 (GlgA) [XQJ99611.1]
GT19 (1): ACODT9_13855 (LpxB) [XQJ98989.1]
GT28 (1): ACODT9_17665 (MurG) [XQJ99704.1]
GT30 (1): ACODT9_14970 (WaaA) [XQJ99202.1]
GT35 (4): ACODT9_19625 (GlgP) [XQK00083.1]; ACODT9_02130 [XQK02053.1]; ACODT9_12420 (GlgP) (fragment) [XQJ98722.1]; ACODT9_05490 (fragment) [XQK01181.1]
GT41 (1): ACODT9_18175 [XQJ99800.1]
GT51 (3): ACODT9_06735 (MrcB) [XQK01416.1]; ACODT9_08925 (MtgA) [XQK01837.1]; ACODT9_15775 [XQJ99356.1]
GT81 (1): ACODT9_05420 [XQK01167.1]
GT84+GH189+GH94 (1): ACODT9_12300 [XQJ98698.1]
GT119 (2): ACODT9_17670 (FtsW) [XQJ99705.1]; ACODT9_16560 (RodA) [XQJ99499.1]
GT121 (2): ACODT9_13290 [XQJ98883.1]; ACODT9_12985 [XQJ98828.1]
GTnc (3): ACODT9_13275 [XQJ98881.1]; ACODT9_06980 [XQK01460.1]; ACODT9_03550 (PseG) [XQK00813.1]
CE11 (1): ACODT9_17630 (LpxC) [XQJ99697.1]
CBM26+GH13 (1): ACODT9_07325 [XQK01528.1]
CBM48+GH13 (3): ACODT9_17185 (GlgB) [XQJ99617.1]; ACODT9_15625 (GlgX) [XQJ99326.1]; ACODT9_10870 (TreZ) [XQJ98428.1]
CBM50 (3): ACODT9_16755 [XQJ99537.1]; ACODT9_07750 [XQK01610.1]; ACODT9_07645 [XQK01590.1]
CBMnc+GH13 (1): ACODT9_17145 (GlgB) [XQJ99609.1]

Name of this entry: Methylotuvimicrobium alcaliphilum 20ZK.